Fructose and mannose metabolism in Segatella hominis
Subsystem of 2518605.3 (emmamglass/ProbioticsAndWomensHealth), a genome-scale metabolic model of Segatella hominis. It holds 15 reactions and 28 genes.
The model file names no subsystems; reactions are grouped by the subsystem or pathway that their identifiers have in BiGG, VMH, KEGG or MetaCyc, so a group may be only a fragment of its pathway.
Gene identifiers with a prefix, such as pdt:Prede_1217, appear to be sequence matches in KEGG and can belong to other species.

- D-Mannose1-phosphate + GTP => PPi + GDP-mannose in the cytosol. Mannose-1-Phosphate Guanylyltransferase (EC 2.7.7.13), encoded by pdt:Prede_1217 or parc:CI960_06820 or pit:PIN17_A1440 or ful:C4N20_04100 or pet:PEIBARAKI_6548 or boa:Bovatus_01168.
- GDP-mannose => H2O + GDP-4-dehydro-D-rhamnose in the cytosol. GDP-D-mannose 4,6-dehydratase (EC 4.2.1.47), encoded by hty:BN2458_PEG0800 or pfus:ADJ77_09375 or pary:A4V02_01320.
- NADPH + H+ + GDP-4-dehydro-D-rhamnose <=> GDP-L-fucose + NADP in the cytosol. GDP-L-fucose synthase (EC 1.1.1.271), encoded by poc:NCTC13071_01283.
- D-fructose-1-phosphate <=> D-Glyceraldehyde + Glycerone-phosphate in the cytosol. D-Fructose 1-phosphate D-glyceraldehyde-3-phosphate-lyase (EC 4.1.2.13), encoded by pfus:ADJ77_04515.
- L-Rhamnulose 1-phosphate <=> L-Lactaldehyde + Glycerone-phosphate in the cytosol. L-Rhamnulose-1-phosphate lactaldehyde-lyase (EC 4.1.2.19), encoded by pdt:Prede_0964.
- Levan + H2O <=> D-Fructose in the cytosol. beta-D-Fructan fructohydrolase (EC 3.2.1.80), encoded by pit:PIN17_A0134 or marf:CJ739_2575 or poc:NCTC13071_00535.
- NAD + Sorbitol <=> NADH + H+ + D-Fructose in the cytosol. D-Glucitol:NAD+ 2-oxidoreductase (EC 1.1.1.124, 1.1.1.138, 1.1.1.14), encoded by bacc:BRDCF_p2238.
- ATP + D-Fructose <=> ADP + H+ + 6-O-phosphonato-beta-D-fructofuranose in the cytosol. ATP:D-fructose 6-phosphotransferase (EC 2.7.1.1, 2.7.1.4), encoded by bvu:BVU_1665 or poc:NCTC13071_00432 or pit:PIN17_A0136.
- D-mannose-6-phosphate <=> 6-O-phosphonato-beta-D-fructofuranose in the cytosol. D-mannose-6-phosphate aldose-ketose-isomerase (EC 5.3.1.8), encoded by nab:B1sIIB91_02610 or peo:AS203_08910.
- PPi + 6-O-phosphonato-beta-D-fructofuranose <=> Phosphate + H+ + 1,6-di-O-phosphonato-beta-D-fructofuranose in the cytosol. Diphosphate:Beta-D-Fructose-6-Phosphate 1-Phosphotransferase (EC 2.7.1.90), encoded by bxy:BXY_15170.
- D-Mannose1-phosphate <=> D-mannose-6-phosphate in the cytosol. D-Mannose 6-phosphate 1,6-phosphomutase (EC 5.4.2.8), encoded by poc:NCTC13071_02075.
- alpha-L-Rhamnose <=> L-Rhamnulose in the cytosol. L-Rhamnose ketol-isomerase (EC 5.3.1.14), encoded by pdt:Prede_0971.
- L-Rhamnulose + ATP <=> L-Rhamnulose 1-phosphate + ADP + H+ in the cytosol. ATP:L-rhamnulose 1-phosphotransferase (EC 2.7.1.5), encoded by pdt:Prede_0972.
- D-Allose 6-phosphate <=> Allulose 6-phosphate in the cytosol. D-Allose-6-Phosphate Aldose-Ketose-Isomerase (EC 5.3.1.-), encoded by pcay:FRD00_24375 or poc:NCTC13071_01635.
- L-Fucose + NAD <=> L-Fucono-1,5-lactone + NADH + H+ in the cytosol. L-fucose:NAD+ 1-oxidoreductase (EC 1.1.1.122), encoded by sof:NCTC11214_00914.